AGORA2 Flavonifractor plautii ERR2221305: Methionine and cysteine metabolism
Organism: Flavonifractor plautii ERR2221305
14 reactions and 18 genes.

reaction | equation | compartment | EC | gene rule | PMID
AHC: Adenosylhomocysteinase | S-Adenosyl-L-homocysteine + Water <-> Adenosine + L-homocysteine | cytosol | 3.3.1.1 | ERR2221305.contigs.RAST.CDS.3477 or ERR2221305.contigs.RAST.CDS.2176 | -
AHSERL3: O-Acetyl-L-homoserine acetate-lyase | O-Acetyl-L-homoserine + Reduced thioredoxin + thiosulfate(2-) <-> Acetate + proton + L-homocysteine + Sulfite + Oxidized thioredoxin | cytosol | 2.5.1.49 | ERR2221305.contigs.RAST.CDS.2409 or ERR2221305.contigs.RAST.CDS.3968 | -
CYSS3r: cysteine synthase (Thiosulfate) | O-Acetyl-L-serine + Reduced thioredoxin + thiosulfate(2-) <-> Acetate + L-cysteine + proton + Sulfite + Oxidized thioredoxin | cytosol | 2.5.1.47 | ERR2221305.contigs.RAST.CDS.3956 or ERR2221305.contigs.RAST.CDS.942 or ERR2221305.contigs.RAST.CDS.2891 | -
CYSDS: Cysteine Desulfhydrase | L-cysteine + Water -> Hydrogen sulfide + Ammonium + Pyruvate | cytosol | 4.4.1.1 | ERR2221305.contigs.RAST.CDS.431 or ERR2221305.contigs.RAST.CDS.1481 | -
AHSERL2: O-acetylhomoserine (thiol)-lyase | O-Acetyl-L-homoserine + Hydrogen sulfide -> Acetate + proton + L-homocysteine | cytosol | 2.5.1.49 | ERR2221305.contigs.RAST.CDS.3968 or ERR2221305.contigs.RAST.CDS.2409 | -
METSr: 5-MethyltetrahydrofolateL-homocysteine S-methyltransferase | 5-Methyltetrahydrofolate + L-homocysteine <-> proton + L-methionine + 5,6,7,8-Tetrahydrofolate | cytosol | 2.1.1.13 | (ERR2221305.contigs.RAST.CDS.3413 or ERR2221305.contigs.RAST.CDS.3971) or ERR2221305.contigs.RAST.CDS.3972 | -
METAT: Methionine Adenosyltransferase | ATP + Water + L-methionine -> S-Adenosyl-L-methionine + hydrogenphosphate + Diphosphate | cytosol | 2.5.1.6 | ERR2221305.contigs.RAST.CDS.3478 | -
CYSS: cysteine synthase | O-Acetyl-L-serine + Hydrogen sulfide -> Acetate + L-cysteine + proton | cytosol | 2.5.1.47 | ERR2221305.contigs.RAST.CDS.3956 or ERR2221305.contigs.RAST.CDS.2891 or ERR2221305.contigs.RAST.CDS.942 | -
SHSL2: O-succinylhomoserine lyase (H2S), irreversible | Hydrogen sulfide + O-Succinyl-L-homoserine -> proton + L-homocysteine + Succinate | cytosol | 4.2.99.9 | ERR2221305.contigs.RAST.CDS.3968 or ERR2221305.contigs.RAST.CDS.2409 | -
AHCYSNS_r: S-adenosylhomocysteine nucleosidase reversible | S-Adenosyl-L-homocysteine + Water <-> Adenine + S-Ribosyl-L-homocysteine | cytosol | 3.2.2.9 | ERR2221305.contigs.RAST.CDS.3064 and ERR2221305.contigs.RAST.CDS.3064 | -
CYSTL: cystathionine b-lyase | L-cystathionine + Water -> L-homocysteine + Ammonium + Pyruvate | cytosol | 4.4.1.8 | ERR2221305.contigs.RAST.CDS.1481 or ERR2221305.contigs.RAST.CDS.431 | -
HSST: homoserine O-succinyltransferase | L-homoserine + Succinyl-CoA -> Coenzyme A + O-Succinyl-L-homoserine | cytosol | 2.3.1.46 | ERR2221305.contigs.RAST.CDS.3337 | -
SERATi: Serine acetyltransferase (EC 2.3.1.30) | Acetyl-CoA + L-serine -> O-Acetyl-L-serine + Coenzyme A | cytosol | 2.3.1.30 | ERR2221305.contigs.RAST.CDS.1227 | -
r0060: L-Serine Ammonia-Lyase Ec:4.3.1.17 | L-serine -> Ammonium + Pyruvate | cytosol | 4.3.1.17 | ERR2221305.contigs.RAST.CDS.1185 and ERR2221305.contigs.RAST.CDS.1186 | -